Organism: Phyllobacterium sophorae. Proteins placed by automatic annotation (unreviewed entries).

Sub-pathway: L-alanine and anthranilate from L-kynurenine
Step 1 of 1: kynureninase (EC 3.7.1.3). Genes: kynU (CU103_17200, A0A2P7B883)
  L-kynurenine + H2O = anthranilate + L-alanine + H(+) [RHEA:16813]
  3-hydroxy-L-kynurenine + H2O = 3-hydroxyanthranilate + L-alanine + H(+) [RHEA:25143]

Pathway: L-kynurenine degradation (amino-acid degradation) in Phyllobacterium sophorae.
